Pathway: Biosynthesis of siderophore group nonribosomal peptides - Aspergillus flavus
KEGG pathway afv01053
Organism: Aspergillus flavus (Eukaryotes > Fungi > Ascomycetes > Eurotiomycetes)
Derived from the reference map by orthology, which does not show that the pathway is active here.
Class: Metabolism > Metabolism of terpenoids and polyketides

[Reactions]
Isochorismate => Salicylate. Isochorismate <=> Salicylate + Pyruvate (R06602, EC 4.2.99.21). Catalysed by salicylate synthetase: AFLA_006187.

[Compounds on the reference map, across all species]
Citrate; 2,3-Dihydroxybenzoate; 3,4-Dihydroxybenzoate; Chorismate; Spermidine; Salicylate; Isochorismate; 3-Dehydroshikimate; (2S,3S)-2,3-Dihydro-2,3-dihydroxybenzoate; Enterochelin; Vibriobactin; Pyochelin; Yersiniabactin; Mycobactin S; Corynebactin; Myxochelin A; Myxochelin B; 3,4-Dihydroxybenzoyl-[aryl-carrier protein]; (3,4-Dihydroxybenzoyl)adenylate; N-Citryl-spermidine; N1-(3,4-Dihydroxybenzoyl)-N8-citryl spermidine; N8,N'8-Citryl-bis(spermidine); N1-(3,4-Dihydroxybenzoyl)-N8,N'8-citryl-bis(spermidine); Petrobactin

[Related pathways]
Phenylalanine, tyrosine and tryptophan biosynthesis
